A KEGG organism pathway
Organism: Mycolicibacterium sediminis (Prokaryotes > Bacteria > Actinomycetota > Mycolicibacterium)
Derived from the reference map by orthology, which does not show that the pathway is active here.

Reactions
L-Tyrosine <=> 3-(4-Hydroxyphenyl)pyruvate. L-Tyrosine + 2-Oxoglutarate <=> 3-(4-Hydroxyphenyl)pyruvate + L-Glutamate (R00734, EC 2.6.1.9). Catalysed by histidinol-phosphate aminotransferase: pat (MSEDJ_06030), hisC (MSEDJ_38960).
Homogentisate => 4-Maleylacetoacetate. Homogentisate + Oxygen <=> 4-Maleylacetoacetate (R02519, EC 1.13.11.5). Catalysed by homogentisate 1,2-dioxygenase: hmgA (MSEDJ_29480).
Tyramine => 4-Hydroxyphenylacetaldehyde. Tyramine + H2O + Oxygen <=> 4-Hydroxyphenylacetaldehyde + Ammonia + Hydrogen peroxide (R02382, EC 1.4.3.21, 1.4.3.4). Catalysed by monoamine oxidase: MSEDJ_05520, MSEDJ_21740, MSEDJ_29100; primary-amine oxidase: MSEDJ_34310, MSEDJ_45090.
2,5-Dihydroxybenzoate => Maleylpyruvate. 2,5-Dihydroxybenzoate + Oxygen <=> Maleylpyruvate (R02656, EC 1.13.11.4). Catalysed by gentisate 1,2-dioxygenase: MSEDJ_44360.
Maleylpyruvate <=> 3-Fumarylpyruvate (R03868, EC 5.2.1.4). Catalysed by maleylpyruvate isomerase: MSEDJ_44340.
3-Fumarylpyruvate => Pyruvate + Fumarate. 3-Fumarylpyruvate + H2O <=> Fumarate + Pyruvate (R01085, EC 3.7.1.5). Catalysed by acylpyruvate hydrolase: MSEDJ_44350.
4-Hydroxyphenylacetaldehyde => 4-Hydroxyphenylethanol. 4-Hydroxyphenylethanol + NAD+ <=> 4-Hydroxyphenylacetaldehyde + NADH + H+ (R04304, EC 1.1.1.90). Catalysed by aryl-alcohol dehydrogenase: MSEDJ_29080.
Succinate semialdehyde => Succinate. Succinate semialdehyde + NAD+ + H2O <=> Succinate + NADH + H+ (R00713, EC 1.2.1.16). Catalysed by succinate-semialdehyde dehydrogenase / glutarate-semialdehyde dehydrogenase: MSEDJ_58490, gabD2_2 (MSEDJ_58650), MSEDJ_15620, MSEDJ_15670, MSEDJ_15890, MSEDJ_26040, MSEDJ_43280.
Succinate semialdehyde => Succinate. Succinate semialdehyde + NADP+ + H2O <=> Succinate + NADPH + H+ (R00714, EC 1.2.1.16, 1.2.1.79). Catalysed by succinate-semialdehyde dehydrogenase / glutarate-semialdehyde dehydrogenase: MSEDJ_58490, gabD2_2, MSEDJ_15620, MSEDJ_15670, MSEDJ_15890, MSEDJ_26040, MSEDJ_43280.
Dopamine => 3,4-Dihydroxyphenylacetaldehyde. Dopamine + H2O + Oxygen <=> 3,4-Dihydroxyphenylacetaldehyde + Ammonia + Hydrogen peroxide (R04300, EC 1.4.3.21, 1.4.3.4). Catalysed by monoamine oxidase: MSEDJ_05520, MSEDJ_21740, MSEDJ_29100; primary-amine oxidase: MSEDJ_34310, MSEDJ_45090.
3-Methoxytyramine => 3-Methoxy-4-hydroxyphenylacetaldehyde. 3-Methoxytyramine + H2O + Oxygen <=> 3-Methoxy-4-hydroxyphenylacetaldehyde + Hydrogen peroxide + Ammonia (R04890, EC 1.4.3.4). Catalysed by monoamine oxidase: MSEDJ_05520, MSEDJ_21740, MSEDJ_29100.
L-Noradrenaline => 3,4-Dihydroxymandelaldehyde. L-Noradrenaline + H2O + Oxygen <=> 3,4-Dihydroxymandelaldehyde + Ammonia + Hydrogen peroxide (R02532, EC 1.4.3.4). Catalysed by monoamine oxidase: MSEDJ_05520, MSEDJ_21740, MSEDJ_29100.
L-Normetanephrine => 3-Methoxy-4-hydroxyphenylglycolaldehyde. L-Normetanephrine + H2O + Oxygen <=> 3-Methoxy-4-hydroxyphenylglycolaldehyde + Ammonia + Hydrogen peroxide (R04893, EC 1.4.3.4). Catalysed by monoamine oxidase: MSEDJ_05520, MSEDJ_21740, MSEDJ_29100.
L-Adrenaline => 3,4-Dihydroxymandelaldehyde. L-Adrenaline + H2O + Oxygen <=> 3,4-Dihydroxymandelaldehyde + Methylamine + Hydrogen peroxide (R02919, EC 1.4.3.4). Catalysed by monoamine oxidase: MSEDJ_05520, MSEDJ_21740, MSEDJ_29100.
L-Metanephrine => 3-Methoxy-4-hydroxyphenylglycolaldehyde. L-Metanephrine + H2O + Oxygen <=> 3-Methoxy-4-hydroxyphenylglycolaldehyde + Hydrogen peroxide + Methylamine (R04894, EC 1.4.3.4). Catalysed by monoamine oxidase: MSEDJ_05520, MSEDJ_21740, MSEDJ_29100.
3,4-Dihydroxyphenylethyleneglycol <=> 3,4-Dihydroxymandelaldehyde. 3,4-Dihydroxyphenylethyleneglycol + NAD+ <=> 3,4-Dihydroxymandelaldehyde + NADH + H+ (R04880, EC 1.1.1.1). Catalysed by alcohol dehydrogenase: MSEDJ_04260, MSEDJ_18400; S-(hydroxymethyl)glutathione dehydrogenase / alcohol dehydrogenase: MSEDJ_01200, MSEDJ_10660; alcohol dehydrogenase, propanol-preferring: adhA (MSEDJ_28540), MSEDJ_52440.

Compounds on the reference map, across all species
Pyruvate; Succinate; L-Tyrosine; Fumarate; Phenol; Acetoacetate; Succinate semialdehyde; 3,4-Dihydroxy-L-phenylalanine; Tyramine; Hydroquinone; Homogentisate; L-Noradrenaline; 2,5-Dihydroxybenzoate; 4-Hydroxyphenylacetate; L-Adrenaline; 4-Coumarate; Dopaquinone; 4-Maleylacetoacetate; 3,5-Diiodo-L-tyrosine; 4-Fumarylacetoacetate; 3,4-Dihydroxyphenylacetate; 3-(4-Hydroxyphenyl)pyruvate; Maleic acid; L-Dopachrome; Thyroxine; Rosmarinate; Maleylpyruvate; N-Methyltyramine; Triiodothyronine; 3-Fumarylpyruvate; 3-Iodo-L-tyrosine; 2-Oxohept-3-enedioate; 4-Chlorophenylacetate; Dopamine; 4-Hydroxyphenylacetaldehyde; (R)-3-(4-Hydroxyphenyl)lactate; 3,4-Dihydroxyphenylacetaldehyde; 3-(3,4-Dihydroxyphenyl)pyruvate; 5-Carboxy-2-oxohept-3-enedioate; 5,6-Dihydroxyindole-2-carboxylate; 5-Carboxymethyl-2-hydroxymuconate; 3-Amino-3-(4-hydroxyphenyl)propanoate; 2-Hydroxy-5-carboxymethylmuconate semialdehyde; 4-(L-Alanin-3-yl)-2-hydroxy-cis,cis-muconate 6-semialdehyde; 5-(L-Alanin-3-yl)-2-hydroxy-cis,cis-muconate 6-semialdehyde; 4-Hydroxyphenylacetyl-CoA; 2-Hydroxy-3-(4-hydroxyphenyl)propenoate; 3,4-Dihydroxyphenylethyleneglycol; 3,4-Dihydroxymandelaldehyde; 5,6-Dihydroxyindole; Indole-5,6-quinone; 3,4-Dihydroxymandelate; 3-Methoxy-4-hydroxyphenylacetaldehyde; Homovanillate; 3-Methoxy-4-hydroxyphenylglycolaldehyde; 3-Methoxy-4-hydroxymandelate; Gentisate aldehyde; 3-Methoxytyramine; L-Metanephrine; L-Normetanephrine; 3-Hydroxyphenylacetate; 3-Methoxy-4-hydroxyphenylethyleneglycol; 4-Hydroxyphenylacetylglutamic acid; p-Hydroxyphenylacetylglycine; 2-Hydroxyhepta-2,4-dienedioate; 2-Carboxy-2,3-dihydro-5,6-dihydroxyindole; 4-Hydroxyphenylethanol; Salidroside; Stizolobate; Stizolobinate; Hordenine; 2,4-Dihydroxyhept-2-enedioate; 3,4-Dihydroxyphenylpropanoate; Cysteinyldopa; Phaeomelanin; Eumelanin; 5,6-Indolequinone-2-carboxylic acid; (R)-3-(3,4-Dihydroxyphenyl)lactate

The pathway described above: Tyrosine metabolism - Mycolicibacterium sediminis
KEGG pathway msei00350
Class: Metabolism > Amino acid metabolism

Related pathways
Citrate cycle (TCA cycle); Phenylalanine metabolism; Phenylalanine, tyrosine and tryptophan biosynthesis; Pyruvate metabolism; Dioxin degradation; Butanoate metabolism
